Cdh13
Organism: Mus musculus (translated from human by orthology)
Identifier: Q9WTR5
Protein name: Cadherin-13

Regulation collected from pathway and interaction resources:
- Cdh13 (Cadherin-13) acts on Cdh13 [Baccin2019, HPRD; PMID 20190755, 15210937]
- Signalling regulators without a cited paper, each acts on Cdh13: Atm [SPIKE]
- Signalling regulators without a cited paper, each inhibits Cdh13: Zeb1 [Wang]
- Foxp3 (Forkhead box protein P3) regulates transcription of Cdh13 [HTRIdb; PMID 20554955]
- Hif1a (Hypoxia-inducible factor 1-alpha) induces transcription of Cdh13 [DoRothEA-A, PAZAR, RegNetwork, TRED, DoRothEA confidence A; PMID 21447827]
- Pou3f2 (POU domain, class 3, transcription factor 2) induces transcription of Cdh13 [ExTRI, TRRUST, DoRothEA confidence D; PMID 23069940]
- Zeb1 (Zinc finger E-box-binding homeobox 1) represses transcription of Cdh13 [ExTRI, NTNU.Curated; PMID 19116147]
- Transcription factors without a cited paper, each regulates transcription of Cdh13: Cebpa, Egr1, Ets1, Tal1 [PAZAR, RegNetwork, TRED, DoRothEA confidence A]; Tp53 [PAZAR, ReMap, RegNetwork, TRED, DoRothEA confidence A]